EMBL GEMs Desulfurispirillum indicum S5: Transport, Inner Membrane
Organism: Desulfurispirillum indicum S5
88 reactions and 33 genes.
The model file names no subsystems; reactions are grouped by the subsystem or pathway that their identifiers have in BiGG, VMH, KEGG or MetaCyc, so a group may be only a fragment of its pathway.

1. 1,2 diacylglycerol transport via flipping (periplasm to cytoplasm, n-C12:0)
   1,2-Diacyl-sn-glycerol (didodecanoyl, n-C12:0) [periplasm] -> 1,2-Diacyl-sn-glycerol (didodecanoyl, n-C12:0) [cytosol]

2. 1,2 diacylglycerol transport via flipping (periplasm to cytoplasm, n-C14:1)
   1,2-Diacyl-sn-glycerol (ditetradec-7-enoyl, n-C14:1) [periplasm] -> 1,2-Diacyl-sn-glycerol (ditetradec-7-enoyl, n-C14:1) [cytosol]

3. 1,2 diacylglycerol transport via flipping (periplasm to cytoplasm, n-C16:0)
   1,2-Diacyl-sn-glycerol (dihexadecanoyl, n-C16:0) [periplasm] -> 1,2-Diacyl-sn-glycerol (dihexadecanoyl, n-C16:0) [cytosol]

4. H+/Isovalerate symport (periplasm)
   H+ [periplasm] + 3-Methylbutanoic acid [periplasm] -> H+ [cytosol] + 3-Methylbutanoic acid [cytosol]
   Genes: WP_013506855.1

5. Na+/Isovalerate symport (periplasm)
   Sodium [periplasm] + 3-Methylbutanoic acid [periplasm] -> Sodium [cytosol] + 3-Methylbutanoic acid [cytosol]
   Genes: WP_013506855.1

6. 4-hydroxybenzoaldehyde transport in via proton symport  (periplasm)
   H+ [periplasm] + 4-Hydroxybenzaldehyde [periplasm] -> H+ [cytosol] + 4-Hydroxybenzaldehyde [cytosol]

7. 4 hydroxyphenylacetate transport in via proton symport periplasm
   H+ [periplasm] + 4-Hydroxyphenylacetate [periplasm] -> H+ [cytosol] + 4-Hydroxyphenylacetate [cytosol]
   Genes: WP_013504764.1 or WP_013506993.1

8. Acetate reversible transport via proton symport (periplasm)
   Acetate [periplasm] + H+ [periplasm] <-> Acetate [cytosol] + H+ [cytosol]
   Genes: WP_013506855.1

9. Na+/Acetate symport (periplasm)
   Acetate [periplasm] + Sodium [periplasm] <-> Acetate [cytosol] + Sodium [cytosol]
   Genes: WP_013505684.1 or WP_013506855.1

10. Adenine transport via proton symport (reversible) (periplasm)
   Adenine [periplasm] + H+ [periplasm] <-> Adenine [cytosol] + H+ [cytosol]
   Genes: WP_013505774.1

11. L-arginine transport via ABC system (periplasm), EC 3.6.3.21
   ATP [cytosol] + H2O [cytosol] + L-Arginine [periplasm] -> ADP [cytosol] + L-Arginine [cytosol] + H+ [cytosol] + Phosphate [cytosol]
   Genes: WP_013505108.1 and WP_013506765.1

12. Arsenite transporter via sodium antiport (periplasm)
   Arsenite [cytosol] + Sodium [periplasm] -> Sodium [cytosol] + Arsenite [periplasm]
   Genes: WP_013505015.1

13. Butyrate transport via proton symport, reversible (periplasm)
   Butyrate (n-C4:0) [periplasm] + H+ [periplasm] <-> Butyrate (n-C4:0) [cytosol] + H+ [cytosol]
   Genes: WP_013506855.1

14. Butyrate transport via sodium symport (periplasm)
   Butyrate (n-C4:0) [periplasm] + Sodium [periplasm] -> Butyrate (n-C4:0) [cytosol] + Sodium [cytosol]
   Genes: WP_013506855.1

15. Benzaldehyde transport in via proton symport (periplasm)
   H+ [periplasm] + Benzaldehyde [periplasm] -> H+ [cytosol] + Benzaldehyde [cytosol]

16. Calcium transport via ABC system (periplasm), EC 3.6.3.8
   ATP [cytosol] + H2O [cytosol] + Calcium [periplasm] -> ADP [cytosol] + Calcium [cytosol] + H+ [cytosol] + Phosphate [cytosol]
   Genes: WP_013505875.1

17. Choline transport via proton symport (periplasm)
   Choline [periplasm] + H+ [periplasm] -> Choline [cytosol] + H+ [cytosol]
   Genes: WP_049871153.1

18. CO2 transporter via diffusion (periplasm)
   CO2 [periplasm] <-> CO2 [cytosol]
   Genes: none (spontaneous)

19. P-cresol transport out via proton antiport (periplasm)
   P-Cresol [cytosol] + H+ [periplasm] -> H+ [cytosol] + P-Cresol [periplasm]

20. Chromate transport via ABC system (periplasm)
   ATP [cytosol] + H2O [cytosol] + Chromate [periplasm] -> ADP [cytosol] + H+ [cytosol] + Phosphate [cytosol] + Chromate [cytosol]
   Genes: WP_013505574.1 and WP_013505575.1 and WP_013505576.1 and WP_013505577.1

21. L-cysteine export via ABC system (cytoplasm to periplasm), EC 3.6.3.21
   ATP [cytosol] + L-Cysteine [cytosol] + H2O [cytosol] -> ADP [cytosol] + H+ [cytosol] + Phosphate [cytosol] + L-Cysteine [periplasm]
   Genes: WP_013507101.1 and WP_013507102.1

22. D-alanine transport in via proton symport (periplasm)
   D-Alanine [periplasm] + H+ [periplasm] -> D-Alanine [cytosol] + H+ [cytosol]

23. Ethanol reversible transport via diffusion (periplasm)
   Ethanol [periplasm] <-> Ethanol [cytosol]
   Genes: none (spontaneous)

24. Fatty-acid--CoA ligase (isobutanoate transport via vectoral Co-A coupling)
   ATP [cytosol] + CoA [cytosol] + H+ [periplasm] + Isobutyrate [periplasm] -> AMP [cytosol] + H+ [cytosol] + Diphosphate [cytosol] + Isobutyryl-CoA [cytosol]

25. Formaldehyde transport via diffusion (periplasm)
   Formaldehyde [periplasm] <-> Formaldehyde [cytosol]
   Genes: none (spontaneous)

26. Iron (II) transport via ABC system (GTP) (periplasm)
   GTP [cytosol] + H2O [cytosol] + Fe2+ [periplasm] -> Fe2+ [cytosol] + GDP [cytosol] + H+ [cytosol] + Phosphate [cytosol]
   Genes: WP_013506636.1

27. Iron (III) transport via ABC system (GTP) (periplasm)
   GTP [cytosol] + H2O [cytosol] + Fe3+ [periplasm] -> Fe3+ [cytosol] + GDP [cytosol] + H+ [cytosol] + Phosphate [cytosol]
   Genes: WP_013506636.1

28. Enterochelin transport (secretion)
   Enterochelin [cytosol] + H+ [periplasm] -> H+ [cytosol] + Enterochelin [periplasm]

29. Sn-Glycerol 3-phosphate transport via ABC system (periplasm), EC 3.6.3.20
   ATP [cytosol] + H2O [cytosol] + Glycerol 3-phosphate [periplasm] -> ADP [cytosol] + Glycerol 3-phosphate [cytosol] + H+ [cytosol] + Phosphate [cytosol]

30. Glycolate transport via proton symport, reversible (periplasm)
   Glycolate [periplasm] + H+ [periplasm] <-> Glycolate [cytosol] + H+ [cytosol]

31. Glycolate transport via sodium symport (periplasm)
   Glycolate [periplasm] + Sodium [periplasm] -> Glycolate [cytosol] + Sodium [cytosol]
   Genes: WP_013505684.1

32. Glycerol transport via channel (periplasm)
   Glycerol [cytosol] <-> Glycerol [periplasm]
   Genes: none (spontaneous)

33. Guanine transport in via proton symport (periplasm)
   Guanine [periplasm] + H+ [periplasm] -> Guanine [cytosol] + H+ [cytosol]
   Genes: WP_013505774.1

34. H2O transport via diffusion (periplasm)
   H2O [periplasm] <-> H2O [cytosol]
   Genes: none (spontaneous)

35. L-histidine transport via ABC system (periplasm), EC 3.6.3.21
   ATP [cytosol] + H2O [cytosol] + L-Histidine [periplasm] -> ADP [cytosol] + H+ [cytosol] + L-Histidine [cytosol] + Phosphate [cytosol]
   Genes: WP_013505108.1 and WP_013506765.1

36. L-histidine reversible transport via proton symport (periplasm)
   H+ [periplasm] + L-Histidine [periplasm] <-> H+ [cytosol] + L-Histidine [cytosol]

37. Hypoxanthine transport in via proton symport (periplasm)
   H+ [periplasm] + Hypoxanthine [periplasm] -> H+ [cytosol] + Hypoxanthine [cytosol]
   Genes: WP_013505774.1

38. KDO(2)-lipid IV A transport via ABC system (periplasm)
   ATP [cytosol] + H2O [cytosol] + KDO(2)-lipid IV(A) [cytosol] -> ADP [cytosol] + H+ [cytosol] + Phosphate [cytosol] + KDO(2)-lipid IV(A) [periplasm]
   Genes: WP_013505087.1 or WP_013505466.1

39. Methanol reversible transport via diffusion (periplasm)
   Methanol [periplasm] <-> Methanol [cytosol]
   Genes: none (spontaneous)

40. Nitrogen exchange, diffusion (periplasm)
   Nitrogen [periplasm] <-> Nitrogen [cytosol]

41. Nitrate transport in via proton symport (periplasm)
   H+ [periplasm] + Nitrate [periplasm] -> H+ [cytosol] + Nitrate [cytosol]
   Genes: WP_013507025.1

42. Phosphatidate transport via ABC system (n-C12:0, periplasm)
   ATP [cytosol] + H2O [cytosol] + 1,2-didodecanoyl-sn-glycerol 3-phosphate [cytosol] -> ADP [cytosol] + H+ [cytosol] + Phosphate [cytosol] + 1,2-didodecanoyl-sn-glycerol 3-phosphate [periplasm]
   Genes: WP_013505087.1 or WP_013505466.1

43. Phosphatidate transport via ABC system (n-C14:0, periplasm)
   ATP [cytosol] + H2O [cytosol] + 1,2-ditetradecanoyl-sn-glycerol 3-phosphate [cytosol] -> ADP [cytosol] + H+ [cytosol] + Phosphate [cytosol] + 1,2-ditetradecanoyl-sn-glycerol 3-phosphate [periplasm]
   Genes: WP_013505087.1 or WP_013505466.1

44. Phosphatidate transport via ABC system (n-C14:1, periplasm)
   ATP [cytosol] + H2O [cytosol] + 1,2-ditetradec-7-enoyl-sn-glycerol 3-phosphate [cytosol] -> ADP [cytosol] + H+ [cytosol] + Phosphate [cytosol] + 1,2-ditetradec-7-enoyl-sn-glycerol 3-phosphate [periplasm]
   Genes: WP_013505087.1 or WP_013505466.1

45. Phosphatidate transport via ABC system (n-C16:0, periplasm)
   ATP [cytosol] + H2O [cytosol] + 1,2-dihexadecanoyl-sn-glycerol 3-phosphate [cytosol] -> ADP [cytosol] + H+ [cytosol] + Phosphate [cytosol] + 1,2-dihexadecanoyl-sn-glycerol 3-phosphate [periplasm]
   Genes: WP_013505087.1 or WP_013505466.1

46. Phosphatidate transport via ABC system (n-C16:1, periplasm)
   ATP [cytosol] + H2O [cytosol] + 1,2-dihexadec-9-enoyl-sn-glycerol 3-phosphate [cytosol] -> ADP [cytosol] + H+ [cytosol] + Phosphate [cytosol] + 1,2-dihexadec-9-enoyl-sn-glycerol 3-phosphate [periplasm]
   Genes: WP_013505087.1 or WP_013505466.1

47. Phosphatidate transport via ABC system (n-C18:0, periplasm)
   ATP [cytosol] + H2O [cytosol] + 1,2-dioctadecanoyl-sn-glycerol 3-phosphate [cytosol] -> ADP [cytosol] + H+ [cytosol] + Phosphate [cytosol] + 1,2-dioctadecanoyl-sn-glycerol 3-phosphate [periplasm]
   Genes: WP_013505087.1 or WP_013505466.1

48. Phosphatidate transport via ABC system (n-C18:1, periplasm)
   ATP [cytosol] + H2O [cytosol] + 1,2-dioctadec-11-enoyl-sn-glycerol 3-phosphate [cytosol] -> ADP [cytosol] + H+ [cytosol] + Phosphate [cytosol] + 1,2-dioctadec-11-enoyl-sn-glycerol 3-phosphate [periplasm]
   Genes: WP_013505087.1 or WP_013505466.1

49. Phenylacetic acid transport via sodium symport MSF
   Sodium [periplasm] + Phenylacetic acid [periplasm] <-> Sodium [cytosol] + Phenylacetic acid [cytosol]
   Genes: WP_013505684.1

50. Phosphatidylethanolamine transport via ABC system (n-C12:0, periplasm)
   ATP [cytosol] + H2O [cytosol] + Phosphatidylethanolamine (didodecanoyl, n-C12:0) [cytosol] -> ADP [cytosol] + H+ [cytosol] + Phosphate [cytosol] + Phosphatidylethanolamine (didodecanoyl, n-C12:0) [periplasm]
   Genes: WP_013504865.1 or WP_013505087.1 or WP_013505466.1

51. Phosphatidylethanolamine transport via ABC system (n-C14:0, periplasm)
   ATP [cytosol] + H2O [cytosol] + Phosphatidylethanolamine (ditetradecanoyl, n-C14:0) [cytosol] -> ADP [cytosol] + H+ [cytosol] + Phosphate [cytosol] + Phosphatidylethanolamine (ditetradecanoyl, n-C14:0) [periplasm]
   Genes: WP_013505087.1 or WP_013505466.1

52. Phosphatidylethanolamine transport via ABC system (n-C14:1, periplasm)
   ATP [cytosol] + H2O [cytosol] + Phosphatidylethanolamine (ditetradec-7-enoyl, n-C14:1) [cytosol] -> ADP [cytosol] + H+ [cytosol] + Phosphate [cytosol] + Phosphatidylethanolamine (ditetradec-7-enoyl, n-C14:1) [periplasm]
   Genes: WP_013505087.1 or WP_013505466.1

53. Phosphatidylethanolamine transport via ABC system (n-C16:0, periplasm)
   ATP [cytosol] + H2O [cytosol] + Phosphatidylethanolamine (dihexadecanoyl, n-C16:0) [cytosol] -> ADP [cytosol] + H+ [cytosol] + Phosphate [cytosol] + Phosphatidylethanolamine (dihexadecanoyl, n-C16:0) [periplasm]
   Genes: WP_013504865.1 or WP_013505087.1 or WP_013505466.1

54. Phosphatidylethanolamine transport via ABC system (n-C16:1, periplasm)
   ATP [cytosol] + H2O [cytosol] + Phosphatidylethanolamine (dihexadec-9enoyl, n-C16:1) [cytosol] -> ADP [cytosol] + H+ [cytosol] + Phosphate [cytosol] + Phosphatidylethanolamine (dihexadec-9enoyl, n-C16:1) [periplasm]
   Genes: WP_013504865.1 or WP_013505087.1 or WP_013505466.1

55. Phosphatidylethanolamine transport via ABC system (n-C18:0, periplasm)
   ATP [cytosol] + H2O [cytosol] + Phosphatidylethanolamine (dioctadecanoyl, n-C18:0) [cytosol] -> ADP [cytosol] + H+ [cytosol] + Phosphate [cytosol] + Phosphatidylethanolamine (dioctadecanoyl, n-C18:0) [periplasm]
   Genes: WP_013504865.1 or WP_013505087.1 or WP_013505466.1

56. Phosphatidylethanolamine transport via ABC system (n-C18:1, periplasm)
   ATP [cytosol] + H2O [cytosol] + Phosphatidylethanolamine (dioctadec-11-enoyl, n-C18:1) [cytosol] -> ADP [cytosol] + H+ [cytosol] + Phosphate [cytosol] + Phosphatidylethanolamine (dioctadec-11-enoyl, n-C18:1) [periplasm]
   Genes: WP_013504865.1 or WP_013505087.1 or WP_013505466.1

57. Phosphatidylglycerol transport via ABC system (n-C12:0, periplasm)
   ATP [cytosol] + H2O [cytosol] + Phosphatidylglycerol (didodecanoyl, n-C12:0) [cytosol] -> ADP [cytosol] + H+ [cytosol] + Phosphate [cytosol] + Phosphatidylglycerol (didodecanoyl, n-C12:0) [periplasm]
   Genes: WP_013505087.1 or WP_013505466.1

58. Phosphatidylglycerol transport via ABC system (n-C14:0, periplasm)
   ATP [cytosol] + H2O [cytosol] + Phosphatidylglycerol (ditetradecanoyl, n-C14:0) [cytosol] -> ADP [cytosol] + H+ [cytosol] + Phosphate [cytosol] + Phosphatidylglycerol (ditetradecanoyl, n-C14:0) [periplasm]
   Genes: WP_013505087.1 or WP_013505466.1

59. Phosphatidylglycerol transport via ABC system (n-C14:1, periplasm)
   ATP [cytosol] + H2O [cytosol] + Phosphatidylglycerol (ditetradec-7-enoyl, n-C14:1) [cytosol] -> ADP [cytosol] + H+ [cytosol] + Phosphate [cytosol] + Phosphatidylglycerol (ditetradec-7-enoyl, n-C14:1) [periplasm]
   Genes: WP_013505087.1 or WP_013505466.1

60. Phosphatidylglycerol transport via ABC system (n-C16:0, periplasm)
   ATP [cytosol] + H2O [cytosol] + Phosphatidylglycerol (dihexadecanoyl, n-C16:0) [cytosol] -> ADP [cytosol] + H+ [cytosol] + Phosphate [cytosol] + Phosphatidylglycerol (dihexadecanoyl, n-C16:0) [periplasm]
   Genes: WP_013505087.1 or WP_013505466.1

61. Phosphatidylglycerol transport via ABC system (n-C16:1, periplasm)
   ATP [cytosol] + H2O [cytosol] + Phosphatidylglycerol (dihexadec-9-enoyl, n-C16:1) [cytosol] -> ADP [cytosol] + H+ [cytosol] + Phosphate [cytosol] + Phosphatidylglycerol (dihexadec-9-enoyl, n-C16:1) [periplasm]
   Genes: WP_013505087.1 or WP_013505466.1

62. Phosphatidylglycerol transport via ABC system (n-C18:0, periplasm)
   ATP [cytosol] + H2O [cytosol] + Phosphatidylglycerol (dioctadecanoyl, n-C18:0) [cytosol] -> ADP [cytosol] + H+ [cytosol] + Phosphate [cytosol] + Phosphatidylglycerol (dioctadecanoyl, n-C18:0) [periplasm]
   Genes: WP_013505087.1 or WP_013505466.1

63. Phosphatidylglycerol transport via ABC system (n-C18:1, periplasm)
   ATP [cytosol] + H2O [cytosol] + Phosphatidylglycerol (dioctadec-11-enoyl, n-C18:1) [cytosol] -> ADP [cytosol] + H+ [cytosol] + Phosphate [cytosol] + Phosphatidylglycerol (dioctadec-11-enoyl, n-C18:1) [periplasm]
   Genes: WP_013505087.1 or WP_013505466.1

64. Phosphatidylglycerophosphate transport via ABC system (n-C12:0, periplasm)
   ATP [cytosol] + H2O [cytosol] + Phosphatidylglycerophosphate (didodecanoyl, n-C12:0) [cytosol] -> ADP [cytosol] + H+ [cytosol] + Phosphate [cytosol] + Phosphatidylglycerophosphate (didodecanoyl, n-C12:0) [periplasm]
   Genes: WP_013504865.1 or WP_013505087.1 or WP_013505466.1

65. Phosphatidylglycerophosphate transport via ABC system (n-C14:0, periplasm)
   ATP [cytosol] + H2O [cytosol] + Phosphatidylglycerophosphate (ditetradecanoyl, n-C14:0) [cytosol] -> ADP [cytosol] + H+ [cytosol] + Phosphate [cytosol] + Phosphatidylglycerophosphate (ditetradecanoyl, n-C14:0) [periplasm]
   Genes: WP_013505087.1 or WP_013505466.1

66. Phosphatidylglycerophosphate transport via ABC system (n-C14:1, periplasm)
   ATP [cytosol] + H2O [cytosol] + Phosphatidylglycerophosphate (ditetradec-7-enoyl, n-C14:1) [cytosol] -> ADP [cytosol] + H+ [cytosol] + Phosphate [cytosol] + Phosphatidylglycerophosphate (ditetradec-7-enoyl, n-C14:1) [periplasm]
   Genes: WP_013505087.1 or WP_013505466.1

67. Phosphatidylglycerophosphate transport via ABC system (n-C16:0, periplasm)
   ATP [cytosol] + H2O [cytosol] + Phosphatidylglycerophosphate (dihexadecanoyl, n-C16:0) [cytosol] -> ADP [cytosol] + H+ [cytosol] + Phosphate [cytosol] + Phosphatidylglycerophosphate (dihexadecanoyl, n-C16:0) [periplasm]
   Genes: WP_013504865.1 or WP_013505087.1 or WP_013505466.1

68. Phosphatidylglycerophosphate transport via ABC system (n-C16:1, periplasm)
   ATP [cytosol] + H2O [cytosol] + Phosphatidylglycerophosphate (dihexadec-9-enoyl, n-C16:1) [cytosol] -> ADP [cytosol] + H+ [cytosol] + Phosphate [cytosol] + Phosphatidylglycerophosphate (dihexadec-9-enoyl, n-C16:1) [periplasm]
   Genes: WP_013504865.1 or WP_013505087.1 or WP_013505466.1

69. Phosphatidylglycerophosphate transport via ABC system (n-C18:0, periplasm)
   ATP [cytosol] + H2O [cytosol] + Phosphatidylglycerophosphate (dioctadecanoyl, n-C18:0) [cytosol] -> ADP [cytosol] + H+ [cytosol] + Phosphate [cytosol] + Phosphatidylglycerophosphate (dioctadecanoyl, n-C18:0) [periplasm]
   Genes: WP_013504865.1 or WP_013505087.1 or WP_013505466.1

70. Phosphatidylglycerophosphate transport via ABC system (n-C18:1, periplasm)
   ATP [cytosol] + H2O [cytosol] + Phosphatidylglycerophosphate (dioctadec-11-enoyl, n-C18:1) [cytosol] -> ADP [cytosol] + H+ [cytosol] + Phosphate [cytosol] + Phosphatidylglycerophosphate (dioctadec-11-enoyl, n-C18:1) [periplasm]
   Genes: WP_013504865.1 or WP_013505087.1 or WP_013505466.1

71. Protoheme transport via ABC system (periplasm), EC 3.6.3.41
   ATP [cytosol] + H2O [cytosol] + Protoheme [cytosol] -> ADP [cytosol] + H+ [cytosol] + Phosphate [cytosol] + Protoheme [periplasm]
   Genes: WP_013506952.1 and WP_013506953.1 and WP_013506954.1

72. Phosphate transport in via three Na+ symporter (periplasm)
   3 Sodium [periplasm] + Phosphate [periplasm] -> 3 Sodium [cytosol] + Phosphate [cytosol]
   Genes: WP_013506168.1

73. Inorganic diphosphatase (one proton translocation) (periplasm), EC 3.6.1.1
   H2O [cytosol] + Diphosphate [cytosol] -> 2 Phosphate [cytosol] + H+ [periplasm]
   Genes: WP_013506510.1

74. H+/Propionate symporter (periplasm)
   H+ [periplasm] + Propionate (n-C3:0) [periplasm] -> H+ [cytosol] + Propionate (n-C3:0) [cytosol]
   Genes: WP_013506855.1

75. Na+/Propionate symporter (periplasm)
   Sodium [periplasm] + Propionate (n-C3:0) [periplasm] -> Sodium [cytosol] + Propionate (n-C3:0) [cytosol]
   Genes: WP_013506855.1

76. Putrescine transport via ABC system (periplasm), EC 3.6.3.31
   ATP [cytosol] + H2O [cytosol] + Putrescine [periplasm] -> ADP [cytosol] + H+ [cytosol] + Phosphate [cytosol] + Putrescine [cytosol]
   Genes: WP_013506761.1

77. Pyruvate reversible transport via proton symport (periplasm)
   H+ [periplasm] + Pyruvate [periplasm] <-> H+ [cytosol] + Pyruvate [cytosol]
   Genes: WP_013506855.1

78. Pyruvate transport via sodium symport
   Sodium [periplasm] + Pyruvate [periplasm] -> Sodium [cytosol] + Pyruvate [cytosol]
   Genes: WP_013506855.1

79. Salmochelin S4 transport via ABC system periplasm
   ATP [cytosol] + H2O [cytosol] + Salmochelin-S4 [cytosol] -> ADP [cytosol] + H+ [cytosol] + Phosphate [cytosol] + Salmochelin-S4 [periplasm]

80. Sulfite transport via ABC system (periplasm)
   ATP [cytosol] + H2O [cytosol] + Sulfite [periplasm] -> ADP [cytosol] + H+ [cytosol] + Phosphate [cytosol] + Sulfite [cytosol]
   Genes: WP_013505574.1 and WP_013505575.1 and WP_013505576.1 and WP_013505577.1

81. Arsenate reversible transport via symport (periplasm)
   H+ [periplasm] + Arsenate [periplasm] <-> Arsenate [cytosol] + H+ [cytosol]

82. Arsenate transporter via sodium antiport (periplasm)
   Arsenate [cytosol] + Sodium [periplasm] -> Sodium [cytosol] + Arsenate [periplasm]
   Genes: WP_013505015.1

83. Glutathione export via ABC system (cytoplasm to periplasm)
   ATP [cytosol] + Reduced glutathione [cytosol] + H2O [cytosol] -> ADP [cytosol] + H+ [cytosol] + Phosphate [cytosol] + Reduced glutathione [periplasm]
   Genes: WP_013505087.1 or (WP_013507101.1 and WP_013507102.1)

84. Reduced glutathione via ABC system (periplasm)
   ATP [cytosol] + H2O [cytosol] + Reduced glutathione [periplasm] -> ADP [cytosol] + Reduced glutathione [cytosol] + H+ [cytosol] + Phosphate [cytosol]

85. Indole transport via proton symport, irreversible (periplasm)
   H+ [cytosol] + Indole [cytosol] -> H+ [periplasm] + Indole [periplasm]
   Genes: WP_013505883.1 or WP_013506421.1 or WP_013507111.1 or (WP_013507110.1 and WP_013507111.1) or (WP_013504866.1 and WP_013507110.1 and WP_013507111.1)

86. Indole transport via proton symport, reversible (periplasm)
   H+ [periplasm] + Indole [periplasm] <-> H+ [cytosol] + Indole [cytosol]

87. L-lysine transport via ABC system (periplasm), EC 3.6.3.21
   ATP [cytosol] + H2O [cytosol] + L-Lysine [periplasm] -> ADP [cytosol] + H+ [cytosol] + L-Lysine [cytosol] + Phosphate [cytosol]
   Genes: WP_013505108.1 and WP_013506765.1

88. L-lysine transport out via proton antiport (cytoplasm to periplasm)
   L-Lysine [cytosol] + H+ [periplasm] -> H+ [cytosol] + L-Lysine [periplasm]
   Genes: WP_013505773.1

Genes: WP_013506855.1, WP_013504764.1, WP_013506993.1, WP_013505684.1, WP_013505774.1, WP_013505108.1, WP_013506765.1, WP_013505015.1, WP_013505875.1, WP_049871153.1, WP_013505574.1, WP_013505575.1, WP_013505576.1, WP_013505577.1, WP_013507101.1, WP_013507102.1, WP_013506636.1, WP_013505087.1, WP_013505883.1, WP_013506421.1, WP_013507111.1, WP_013507110.1, WP_013504866.1, WP_013505466.1, WP_013505773.1, WP_013507025.1, WP_013504865.1, WP_013506952.1, WP_013506953.1, WP_013506954.1, WP_013506168.1, WP_013506510.1, WP_013506761.1